Lipid metabolism > fatty acid biosynthesis > endoplasmic reticulum-localized fatty acid elongase (FAE) system > fatty acid elongation complex > 3-ketoacyl-CoA reductase (KCR)
Olea europaea, MapMan bin assignment (PLAZA 5.0)

Identifier: 5.1.6.1.1
Parent bin: Lipid metabolism > fatty acid biosynthesis > endoplasmic reticulum-localized fatty acid elongase (FAE) system > fatty acid elongation complex

Genes assigned to this bin (5):
- Oeu049170.1
- Oeu048596.1
- Oeu009689.1
- Oeu009691.1
- Oeu023833.1
